Organism: Ceratophyllum demersum
Source: MapMan bin assignment (PLAZA 5.0)

Subgroup 1 (12):
CDE07G1745, CDE08G1620, CDE02G1999, CDE06G2120, CDE06G2243, CDE02G2196, CDE06G1899, CDE07G1961, CDE05G1478, CDE08G1279, CDE08G0859, CDE11G0239

Class-A endo-1,4-beta-glucanase (4):
CDE02G0527, CDE04G0178, CDE06G2551, CDE07G0663

MapMan bin: Cell wall organisation > cellulose > cellulose synthase complex (CSC) > CSC components
Identifier: 21.1.1.1
Parent bin: Cell wall organisation > cellulose > cellulose synthase complex (CSC)
Child terms with annotated genes: Cell wall organisation > cellulose > cellulose synthase complex (CSC) > CSC components > cellulose synthase (CesA) (12); Cell wall organisation > cellulose > cellulose synthase complex (CSC) > CSC components > class-A endo-1,4-beta-glucanase (KOR) (4)
